Pathway: Motor proteins - Fusarium keratoplasticum
KEGG pathway fkr04814
Organism: Fusarium keratoplasticum (Eukaryotes > Fungi > Ascomycetes > Sordariomycetes)
Projected from a reference pathway through KEGG orthologs, so not all of it need apply to this organism.
Class: Cellular Processes > Cell motility

Genes
* NCS57_00273000: Dynein heavy chain, cytoplasmic [K10413]
* NCS57_00106000: hypothetical protein [K10415]
* NCS57_00281200: hypothetical protein [K10416]
* NCS57_00137200: Dynein light chain [K10418]
* NCS57_00407700: hypothetical protein [K10419]
* NCS57_00569000: hypothetical protein [K04648]
* NCS57_00646700: hypothetical protein [K10426]
* NCS57_00761900: hypothetical protein [K10427]
* NCS57_00301400: Dynactin subunit 6 [K10428]
* NCS57_01232600: Actin-related protein, ARP1 class [K16575]
* NCS57_00394900: F-actin-capping protein subunit alpha [K10364]
* NCS57_00060900: F-actin-capping protein subunit beta [K10365]
* NCS57_00710500: hypothetical protein [K16536]
* NCS57_00109500: Tubulin alpha chain [K07374]
* NCS57_00126300: Tubulin alpha chain [K07374]
* NCS57_00293100: beta-tubulin [K07375]
* NCS57_00643400: Tubulin beta chain [K07375]
* NCS57_00953000: beta-tubulin family protein [K07375]
* NCS57_01453200: beta-tubulin family protein [K07375]
* NCS57_00722000: Tubulin gamma chain [K10389]
* NCS57_00146000: Kinesin motor domain-containing protein [K10398]
* NCS57_00083200: Kinesin-like protein [K11498]
* NCS57_01200800: hypothetical protein [K10401]
* NCS57_01266300: Kinesin-like protein [K10405; EC 5.6.1.4]
* NCS57_00040700: Myosin-1 [K10356]
* NCS57_01111400: hypothetical protein [K10357]
* NCS57_00414700: hypothetical protein [K10352]
* NCS57_01089900: Actin, gamma [K10355]
* NCS57_01133700: actin [K10355]
* NCS57_01114100: hypothetical protein [K17945]
